Protein export - Oxyura jamaicensis (ruddy duck)
KEGG pathway oja03060
Organism: Oxyura jamaicensis (ruddy duck) (Eukaryotes > Animals > Birds > Anseriformes)
Genes are placed on KEGG's reference pathway by orthology. The organism may not use every step.
Only part of this genome's gene assignments is listed here.
Class: Genetic Information Processing > Folding, sorting and degradation

[Genes]
- SRP19 (118155924): signal recognition particle subunit SRP19 [K03105]
- SRP72 (118167171): signal recognition particle subunit SRP72 [K03108]
- SRP9 (118164451): signal recognition particle subunit SRP9 [K03109]
- SEC61G (118161854): protein transport protein SEC61 subunit gamma and related proteins [K07342]
- SEC61B (118162389): protein transport protein SEC61 subunit beta [K09481]
- HSPA5 (118175327): endoplasmic reticulum chaperone BiP [K09490; EC 5.6.1.10]
- SEC63 (118163668): translocation protein SEC63 [K09540]
- IMMP1L (118168270): mitochondrial inner membrane protease subunit 1 [K09647; EC 3.4.21.-]
- IMMP2L (118170172): mitochondrial inner membrane protease subunit 2 [K09648; EC 3.4.21.-]
- SEC61A2 (118166341): protein transport protein SEC61 subunit alpha [K10956]
- SEC61A1 (118173270): protein transport protein SEC61 subunit alpha [K10956]
- SEC62 (118171728): translocation protein SEC62 [K12275]
- SPCS3 (118165816): signal peptidase complex subunit 3 [K12948; EC 3.4.-.-]
- SRPRA (118177852): signal recognition particle receptor subunit alpha [K13431]
- SGTA (118179237): small glutamine-rich tetratricopeptide repeat-containing protein alpha [K16365]
- GET4 (118174138): Golgi to ER traffic protein 4 [K23387]
